A KEGG organism pathway
Organism: Stutzerimonas chloritidismutans (Prokaryotes > Bacteria > other Gammaproteobacteria > Stutzerimonas)
Projected from a reference pathway through KEGG orthologs, so not all of it need apply to this organism.
Only part of this genome's gene assignments is listed here.

## Interactions and regulation (reference wiring, genes placed by orthology)
* Key: -> activation, -| inhibition, => induced expression, =| repressed expression, --- binding, -+- dissociation, ..> indirect effect, -/- lost interaction, ... state change.
* cheR -> LLJ08_00540 [mcp] group (LLJ08_00540 [mcp], LLJ08_06040 [mcp], LLJ08_15625 [mcp], LLJ08_16825 [mcp]) (methylation, inhibition)
* LLJ08_00540 [mcp] group -> the complex of LLJ08_07780 [cheW] + LLJ08_07750 [cheA]
* the complex of fliN + fliG ..> the complex of motA/LLJ08_07760 [motA]/LLJ08_08005 [motA] + motB group (motB, motD, LLJ08_08000 [motB], LLJ08_19860 [motB])
* Maltose -> malE

## Genes
* cheR (LLJ08_14500): protein-glutamate O-methyltransferase CheR [K00575; EC 2.1.1.80]
* fliG (LLJ08_07635): flagellar motor switch protein FliG [K02410]
* fliG (LLJ08_19925): flagellar motor switch protein FliG [K02410]
* fliN (LLJ08_07685): flagellar motor switch protein FliN [K02417]
* fliN (LLJ08_19950): flagellar motor switch protein FliN [K02417]
* motA (LLJ08_02400): flagellar motor stator protein MotA [K02556]
* LLJ08_07760: flagellar motor protein [K02556]
* LLJ08_08005: MotA/TolQ/ExbB proton channel family protein [K02556]
* motA (LLJ08_19865): flagellar motor stator protein MotA [K02556]
* motB (LLJ08_02405): flagellar motor protein MotB [K02557]
* motD (LLJ08_07765): flagellar motor protein MotD [K02557]
* LLJ08_08000: OmpA family protein [K02557]
* LLJ08_19860: OmpA family protein [K02557]
* LLJ08_00540: methyl-accepting chemotaxis protein [K03406]
* LLJ08_06040: methyl-accepting chemotaxis protein [K03406]
* LLJ08_15625: methyl-accepting chemotaxis protein [K03406]
* LLJ08_16825: methyl-accepting chemotaxis protein [K03406]
* LLJ08_07750: chemotaxis protein CheA [K03407; EC 2.7.13.3]
* LLJ08_07780: chemotaxis protein CheW [K03408]
* malE (LLJ08_03760): maltose/maltodextrin ABC transporter substrate-binding protein MalE [K10108]

This pathway is Bacterial chemotaxis - Stutzerimonas chloritidismutans.
KEGG pathway pchl02030
Class: Cellular Processes > Cell motility
